# Cell cycle organisation > mitosis and meiosis > meiotic recombination > meiotic crossover > FANCM-MHF DNA remodeling complex > DNA translocase component FANCM

Organism: Micromonas commoda
Source: MapMan bin assignment (PLAZA 5.0)

Genes assigned to this bin (1):
- MCO11G659

Identifier: 13.3.5.5.4.1
Parent bin: Cell cycle organisation > mitosis and meiosis > meiotic recombination > meiotic crossover > FANCM-MHF DNA remodeling complex
